Path2Models BMID000000140699: Taurine and hypotaurine metabolism
Organism: Micromonospora sp. (strain L5)
8 reactions and 16 genes.
The model assigns no subsystems; reactions are grouped by the KEGG pathway of their KEGG reaction, so a group may be only a fragment of its pathway. Arrows are two-way because the pipeline did not curate directions.

1. L-Alanine:NAD+ oxidoreductase (deaminating), EC 1.4.1.1
   H2O + L-alanine zwitterion + NAD(+) ⇌ H(+) + NADH(2-) + NH4(+) + pyruvate  (intracellular)
   Genes: ML5_6048 or MetaCyc_GHVN_6108_MONOMER

2. L-glutamate:NAD+ oxidoreductase (deaminating), EC 1.4.1.2, 1.4.1.3, 1.4.1.4
   H2O + NAD(+) + L-glutamate ⇌ H(+) + NADH(2-) + NH4(+) + 2-oxoglutarate  (intracellular)
   Genes: ML5_3242 or ML5_5592 or ML5_3886 or ML5_3887 or MetaCyc_GHVN_3287_MONOMER

3. Taurine, 2-oxoglutarate:O2 oxidoreductase (sulfite-forming), EC 1.14.11.17
   CO(2) + ammonioacetaldehyde + succinate(2-) + HSO(3)(-) ⇌ 2-oxoglutarate + taurine + dioxygen  (intracellular)
   Genes: ML5_4682 or MetaCyc_GHVN_4739_MONOMER

4. taurine:2-oxoglutarate aminotransferase, EC 2.6.1.55
   2-oxoglutarate + taurine ⇌ sulfoacetaldehyde + L-glutamate  (intracellular)
   Genes: ML5_3234

5. L-Cysteine:oxygen oxidoreductase, EC 1.13.11.20
   H(+) + 3-sulfino-L-alanine ⇌ dioxygen + L-cysteine zwitterion  (intracellular)
   Genes: MetaCyc_GHVN_5573_MONOMER

6. (5-L-glutamyl)-peptide:taurine 5-glutamyltransferase, EC 2.3.2.2
   taurine + (5-L-Glutamyl)-peptide ⇌ a peptide + 5-Glutamyl-taurine  (intracellular)
   Genes: ML5_5305

7. acetyl-CoA:phosphate acetyltransferase, EC 2.3.1.8
   CoA + acetyl phosphate(2-) ⇌ acetyl-CoA(4-) + phosphate  (intracellular)
   Genes: ML5_3066 or MetaCyc_GHVN_3109_MONOMER

8. ATP:acetate phosphotransferase, EC 2.7.2.1, 2.7.2.15
   acetyl phosphate(2-) + ADP ⇌ acetate + ATP  (intracellular)
   Genes: ML5_3065 or MetaCyc_GHVN_3108_MONOMER